Phosphatidylethanolamine biosynthesis in Rhodobacter ferrooxidans

Class: Phospholipid metabolism. Proteins placed by automatic annotation (unreviewed entries).

Sub-pathway: phosphatidylethanolamine from CDP-diacylglycerol
Step 2 of 2: phosphatidylserine decarboxylase (EC 4.1.1.65). Genes: psd (Rsw2DRAFT_1484, C8S0A6)
  a 1,2-diacyl-sn-glycero-3-phospho-L-serine + H(+) = a 1,2-diacyl-sn-glycero-3-phosphoethanolamine + CO2 [RHEA:20828]
